# Lipid metabolism > glycerolipid biosynthesis > phosphatidylcholine

Organism: Capsicum annuum
Source: MapMan bin assignment (PLAZA 5.0)

Lipid metabolism > glycerolipid biosynthesis > phosphatidylcholine > phospho-base N-methyltransferase (4):
CAN.G1129.58, CAN.G121.4, CAN.G423.29, CAN.G423.30

Lipid metabolism > glycerolipid biosynthesis > phosphatidylcholine > phosphotidyl-base N-methyltransferase (1):
- CAN.G1932.2

Lipid metabolism > glycerolipid biosynthesis > phosphatidylcholine > CTP:phosphorylcholine cytidylyltransferase (1):
CAN.G1299.2

Lipid metabolism > glycerolipid biosynthesis > phosphatidylcholine > aminoalcohol phosphotransferase (1):
CAN.G184.35

Lipid metabolism > glycerolipid biosynthesis > phosphatidylcholine > choline homeostasis (19):
- CAN.G1038.21
- CAN.G1252.4
- CAN.G1389.1
- CAN.G1389.2
- CAN.G1389.3
- CAN.G144.1
- CAN.G290.25
- CAN.G3864.1
- CAN.G635.13
- CAN.G635.14
- CAN.G635.15
- CAN.G831.6
- CAN.G831.7
- CAN.G831.9
- CAN.G900.4
- CAN.G900.5
- CAN.G900.6
- CAN.G900.8
- CAN.G954.22

Lipid metabolism > glycerolipid biosynthesis > phosphatidylcholine > acyl-CoA:lysophosphatidylcholine acyltransferase (2):
CAN.G26.30, CAN.G981.33

Lipid metabolism > glycerolipid biosynthesis > phosphatidylcholine > phosphatidylcholine:diacylglycerol cholinephosphotransferase (PDCT) (2):
CAN.G1503.7, CAN.G407.80

Identifier: 5.2.5
Parent bin: Lipid metabolism > glycerolipid biosynthesis
Child terms with annotated genes: Lipid metabolism > glycerolipid biosynthesis > phosphatidylcholine > phospho-base N-methyltransferase (4); Lipid metabolism > glycerolipid biosynthesis > phosphatidylcholine > phosphotidyl-base N-methyltransferase (1); Lipid metabolism > glycerolipid biosynthesis > phosphatidylcholine > CTP:phosphorylcholine cytidylyltransferase (1); Lipid metabolism > glycerolipid biosynthesis > phosphatidylcholine > aminoalcohol phosphotransferase (1); Lipid metabolism > glycerolipid biosynthesis > phosphatidylcholine > choline homeostasis (19); Lipid metabolism > glycerolipid biosynthesis > phosphatidylcholine > acyl-CoA:lysophosphatidylcholine acyltransferase (2); Lipid metabolism > glycerolipid biosynthesis > phosphatidylcholine > phosphatidylcholine:diacylglycerol cholinephosphotransferase (PDCT) (2)
